Organism: Kribbella turkmenica. Proteins placed by automatic annotation (unreviewed entries).

Sub-pathway: heme O from protoheme
Step 1 of 1: heme o synthase (EC 2.5.1.141). Genes: ctaB (E1218_13715, A0A4R4X6U9)
  heme b + (2E,6E)-farnesyl diphosphate + H2O = Fe(II)-heme o + diphosphate [RHEA:28070]

Pathway: heme O biosynthesis (porphyrin-containing compound metabolism) in Kribbella turkmenica.
